A KEGG organism pathway
Organism: Lactococcus petauri (Prokaryotes > Bacteria > Bacilli > Lactococcus)
Derived from the reference map by orthology, which does not show that the pathway is active here.
Only part of this genome's gene assignments is listed here.

Reaction sequence 1:
1. L-Serine <=> O-Acetyl-L-serine. L-Serine + Acetyl-CoA <=> O-Acetyl-L-serine + CoA (R00586, EC 2.3.1.30). Catalysed by serine O-acetyltransferase: cysE (lgb_01670).
2. O-Acetyl-L-serine + Hydrogen sulfide => L-Cysteine. O-Acetyl-L-serine + Hydrogen sulfide <=> L-Cysteine + Acetate (R00897, EC 2.5.1.47). Catalysed by cysteine synthase: cysK (lgb_00335).

Reaction sequence 2 (genes listed for only part of it):
1. L-Methionine => S-Adenosyl-L-methionine. Orthophosphate + Diphosphate + S-Adenosyl-L-methionine <=> ATP + L-Methionine + H2O (R00177, EC 2.5.1.6). Catalysed by S-adenosylmethionine synthetase: metK (lgb_01710).
2. S-Adenosyl-L-methionine => S-Adenosyl-L-homocysteine. Reaction R10404.
3. S-Adenosyl-L-homocysteine => S-Ribosyl-L-homocysteine. S-Adenosyl-L-homocysteine + H2O <=> S-Ribosyl-L-homocysteine + Adenine (R00194, EC 3.2.2.9). Catalysed by adenosylhomocysteine nucleosidase: mtnN (lgb_01693).
4. S-Ribosyl-L-homocysteine => L-Homocysteine. S-Ribosyl-L-homocysteine <=> (S)-4,5-Dihydroxypentane-2,3-dione + L-Homocysteine (R01291, EC 4.4.1.21). Catalysed by S-ribosylhomocysteine lyase: luxS (lgb_01862).
5. L-Homocysteine => L-Cystathionine. Reaction R10305.
6. L-Cystathionine <=> L-Cysteine. Reaction R01001.

Further reactions:
- 5'-Methylthioadenosine => 5-Methylthio-D-ribose. 5'-Methylthioadenosine + H2O <=> Adenine + 5-Methylthio-D-ribose (R01401, EC 3.2.2.9). Catalysed by adenosylhomocysteine nucleosidase: mtnN.
- L-Aspartate => 4-Phospho-L-aspartate. ATP + L-Aspartate <=> ADP + 4-Phospho-L-aspartate (R00480, EC 2.7.2.4). Catalysed by aspartate kinase: yclM (lgb_01590).
- 4-Phospho-L-aspartate => L-Aspartate 4-semialdehyde. L-Aspartate 4-semialdehyde + Orthophosphate + NADP+ <=> 4-Phospho-L-aspartate + NADPH + H+ (R02291, EC 1.2.1.11). Catalysed by aspartate-semialdehyde dehydrogenase: asd (lgb_01591).
- L-Cystathionine => L-Homocysteine. L-Cystathionine + H2O <=> L-Homocysteine + Ammonia + Pyruvate (R01286, EC 4.4.1.13). Catalysed by cysteine-S-conjugate beta-lyase: metC (lgb_01069); cysteine-S-conjugate beta-lyase: malY (lgb_00607).
- S-Adenosyl-L-methionine => S-Adenosyl-L-homocysteine. S-Adenosyl-L-methionine + DNA cytosine <=> S-Adenosyl-L-homocysteine + 5-Methylcytosine in DNA (R04858, EC 2.1.1.37). Catalysed by DNA (cytosine-5)-methyltransferase 1: lgb_00061.
- 2-Oxobutanoate <=> (S)-2-Aminobutanoate. (S)-2-Aminobutanoate + 2-Oxoglutarate <=> 2-Oxobutanoate + L-Glutamate (R10991, EC 2.6.1.42). Catalysed by branched-chain amino acid aminotransferase: ilvE (lgb_01141).
- (S)-2-Aminobutanoate => gamma-L-Glutamyl-L-2-aminobutyrate. ATP + L-Glutamate + (S)-2-Aminobutanoate <=> ADP + Orthophosphate + gamma-L-Glutamyl-L-2-aminobutyrate (R10993, EC 6.3.2.2). Catalysed by glutamate---cysteine ligase: gshAB (lgb_00979).
- L-Cysteine <=> Pyruvate. L-Cysteine + H2O <=> Hydrogen sulfide + Pyruvate + Ammonia (R00782, EC 4.4.1.13). Catalysed by cysteine-S-conjugate beta-lyase: metC; cysteine-S-conjugate beta-lyase: malY.
- 3-Sulfino-L-alanine <=> L-Alanine + Sulfur dioxide (R00863, EC 4.1.1.12). Catalysed by aspartate 4-decarboxylase: asD (lgb_00686).
- Mercaptopyruvate => 3-Mercaptolactate. 3-Mercaptolactate + NAD+ <=> Mercaptopyruvate + NADH + H+ (R03104, EC 1.1.1.27). Catalysed by L-lactate dehydrogenase: ldh (lgb_00173), lgb_00424, ldh1 (lgb_00655).
- L-Cystine => Thiocysteine. L-Cystine + H2O <=> Pyruvate + Ammonia + Thiocysteine (R02408, EC 4.4.1.13). Catalysed by cysteine-S-conjugate beta-lyase: metC; cysteine-S-conjugate beta-lyase: malY.
- L-Serine => Dehydroalanine. L-Serine <=> Dehydroalanine + H2O (R00590, EC 4.3.1.17). Catalysed by L-serine dehydratase: sdhA (lgb_01304), sdhB (lgb_01305).
- O-Phospho-L-serine => L-Cysteine. O-Phospho-L-serine + Hydrogen sulfide <=> L-Cysteine + Orthophosphate (R07274, EC 2.5.1.47). Catalysed by cysteine synthase: cysK.
- L-Methionine S-oxide => L-Methionine. L-Methionine + Thioredoxin disulfide + H2O <=> L-Methionine S-oxide + Thioredoxin (R02025, EC 1.8.4.14). Catalysed by L-methionine (R)-S-oxide reductase: msrC (lgb_01945).

This pathway is Cysteine and methionine metabolism - Lactococcus petauri.
KEGG pathway lpet00270
Class: Metabolism > Amino acid metabolism

Modules complete in this genome:
- Cysteine biosynthesis, serine => cysteine (M00021)
